A KEGG organism pathway
Organism: Dermatobacter hominis (Prokaryotes > Bacteria > Actinomycetota > Dermatobacter)
Genes are placed on KEGG's reference pathway by orthology. The organism may not use every step.

Reaction sequence 1:
(1) L-Glutamate => L-Glutamyl 5-phosphate. ATP + L-Glutamate <=> ADP + L-Glutamyl 5-phosphate (R00239, EC 2.7.2.11). Catalysed by glutamate 5-kinase: proB (LH044_20680).
(2) L-Glutamyl 5-phosphate => L-Glutamate 5-semialdehyde. L-Glutamate 5-semialdehyde + Orthophosphate + NADP+ <=> L-Glutamyl 5-phosphate + NADPH + H+ (R03313, EC 1.2.1.41). Catalysed by glutamate-5-semialdehyde dehydrogenase: LH044_20730.
(3) L-Glutamate 5-semialdehyde <=> (S)-1-Pyrroline-5-carboxylate. L-Glutamate 5-semialdehyde <=> (S)-1-Pyrroline-5-carboxylate + H2O (R03314). Non-enzymatic.
(4) (S)-1-Pyrroline-5-carboxylate <=> L-Proline. L-Proline + NADP+ <=> (S)-1-Pyrroline-5-carboxylate + NADPH + H+ (R01251, EC 1.5.1.2). Catalysed by pyrroline-5-carboxylate reductase: proC (LH044_11665).

Reaction sequence 2 (genes listed for only part of it):
(1) Putrescine => N-Acetylputrescine. Reaction R01156. No gene is listed for this step.
(2) N-Acetylputrescine => N4-Acetylaminobutanal. N-Acetylputrescine + H2O + Oxygen <=> N4-Acetylaminobutanal + Ammonia + Hydrogen peroxide (R04025, EC 1.4.3.4). Catalysed by monoamine oxidase: LH044_07440.
(3) N4-Acetylaminobutanal => 4-Acetamidobutanoate. N4-Acetylaminobutanal + NAD+ + H2O <=> 4-Acetamidobutanoate + NADH + H+ (R05050, EC 1.2.1.3). Catalysed by aldehyde dehydrogenase (NAD+): LH044_03595, LH044_07625, LH044_10410, LH044_18855.
(4) 4-Acetamidobutanoate => 4-Aminobutanoate. Reaction R01987. No gene is listed for this step.

Further reactions:
* (S)-1-Pyrroline-5-carboxylate <=> L-Proline. L-Proline + NAD+ <=> (S)-1-Pyrroline-5-carboxylate + NADH + H+ (R01248, EC 1.5.1.2). Catalysed by pyrroline-5-carboxylate reductase: proC.
* 4-Guanidinobutanamide => 4-Guanidinobutanoate. 4-Guanidinobutanamide + H2O <=> 4-Guanidinobutanoate + Ammonia (R03180, EC 3.5.1.4). Catalysed by amidase: LH044_07545, LH044_21345.
* Agmatine => N-Carbamoylputrescine. Agmatine + H2O <=> N-Carbamoylputrescine + Ammonia (R01416, EC 3.5.3.12). Catalysed by agmatine deiminase: LH044_07450.
* N-Carbamoylputrescine => Putrescine. N-Carbamoylputrescine + H2O <=> Putrescine + CO2 + Ammonia (R01152, EC 3.5.1.53). Catalysed by N-carbamoylputrescine amidase: LH044_07455.
* 4-Aminobutyraldehyde => 4-Aminobutanoate. 4-Aminobutyraldehyde + NADP+ + H2O <=> 4-Aminobutanoate + NADPH + H+ (R01986, EC 1.2.1.3). Catalysed by aldehyde dehydrogenase (NAD+): LH044_03595, LH044_07625, LH044_10410, LH044_18855.
* 4-Aminobutyraldehyde => 4-Aminobutanoate. 4-Aminobutyraldehyde + NAD+ + H2O <=> 4-Aminobutanoate + NADH + H+ (R02549, EC 1.2.1.19, 1.2.1.3). Catalysed by aldehyde dehydrogenase (NAD+): LH044_03595, LH044_07625, LH044_10410, LH044_18855; aminobutyraldehyde dehydrogenase: LH044_09050, LH044_19175.
* Creatinine => N-Methylhydantoin. Creatinine + H2O <=> N-Methylhydantoin + Ammonia (R02922, EC 3.5.4.21). Catalysed by cytosine/creatinine deaminase: LH044_00580.
* N-Methylhydantoin <=> N-Carbamoylsarcosine. ATP + N-Methylhydantoin + 2 H2O <=> ADP + Orthophosphate + N-Carbamoylsarcosine (R03187, EC 3.5.2.14). Catalysed by N-methylhydantoinase A: LH044_19580; N-methylhydantoinase B: LH044_19585.
* L-1-Pyrroline-3-hydroxy-5-carboxylate => Hydroxyproline. Hydroxyproline + NAD+ <=> L-1-Pyrroline-3-hydroxy-5-carboxylate + NADH + H+ (R03291, EC 1.5.1.2). Catalysed by pyrroline-5-carboxylate reductase: proC.
* L-1-Pyrroline-3-hydroxy-5-carboxylate => Hydroxyproline. Hydroxyproline + NADP+ <=> L-1-Pyrroline-3-hydroxy-5-carboxylate + NADPH + H+ (R03293, EC 1.5.1.2). Catalysed by pyrroline-5-carboxylate reductase: proC.
* L-erythro-4-Hydroxyglutamate => (4R)-4-Hydroxy-2-oxoglutarate. L-erythro-4-Hydroxyglutamate + 2-Oxoglutarate <=> (4R)-4-Hydroxy-2-oxoglutarate + L-Glutamate (R05052, EC 2.6.1.1). Catalysed by aspartate aminotransferase: LH044_05975.

Compounds on the reference map, across all species:
Peptide; S-Adenosyl-L-methionine; Pyruvate; L-Glutamate; Glyoxylate; L-Arginine; L-Ornithine; Urea; Putrescine; L-Proline; Agmatine; Sarcosine; p-Coumaroyl-CoA; Creatine; Spermidine; 4-Aminobutanoate; Feruloyl-CoA; 5-Aminopentanoate; N-Carbamoylputrescine; L-Aspartate 4-semialdehyde; Nitric oxide; 4-Aminobutyraldehyde; Guanidinoacetate; Spermine; D-Proline; Creatinine; Homocarnosine; 1,3-Diaminopropane; 4-Guanidinobutanoate; N-Carbamoylsarcosine; 5-Amino-2-oxopentanoic acid; S-Adenosylmethioninamine; Hydroxyproline; L-Glutamate 5-semialdehyde; N-Acetyl-L-glutamate 5-semialdehyde; Nopaline; Phosphocreatine; N-Methylhydantoin; 4-Guanidinobutanal; N-Acetylputrescine; 4-Acetamidobutanoate; 4-Guanidinobutanamide; Phosphoguanidinoacetate; L-Glutamyl 5-phosphate; N2-Succinyl-L-arginine; Norspermidine; N2-Succinyl-L-ornithine; 1-Pyrroline-2-carboxylate; 5-Guanidino-2-oxopentanoate; (S)-1-Pyrroline-5-carboxylate; Octopine; L-1-Pyrroline-3-hydroxy-5-carboxylate; trans-3-Hydroxy-L-proline; N-Succinyl-L-glutamate; N-Succinyl-L-glutamate 5-semialdehyde; N(omega)-Hydroxyarginine; N4-Acetylaminobutanal; L-4-Hydroxyglutamate semialdehyde; L-Arginine phosphate; (4R)-4-Hydroxy-2-oxoglutarate; L-erythro-4-Hydroxyglutamate; Feruloylputrescine; gamma-L-Glutamylputrescine; gamma-Glutamyl-gamma-aminobutyraldehyde; 4-(L-gamma-Glutamylamino)butanoate; Carboxyspermidine; Carboxynorspermidine; p-Coumaroylputrescine; cis-3-Hydroxy-L-proline; N1-(3-Aminopropyl)agmatine; N1-[(S)-3-amino-3-carboxypropyl]agmatine

This pathway is Arginine and proline metabolism - Dermatobacter hominis.
KEGG pathway dhi00330
Class: Metabolism > Amino acid metabolism

Modules complete in this genome:
* Proline biosynthesis, glutamate => proline (M00015)

Related pathways:
* Citrate cycle (TCA cycle); Arginine biosynthesis; Alanine, aspartate and glutamate metabolism; Glycine, serine and threonine metabolism; Cysteine and methionine metabolism; Lysine degradation; beta-Alanine metabolism; D-Amino acid metabolism; Glutathione metabolism; Glyoxylate and dicarboxylate metabolism; Butanoate metabolism; Pantothenate and CoA biosynthesis
